EMBL GEMs Clostridium uliginosum DSM 12992: Cysteine Metabolism
Organism: Clostridium uliginosum DSM 12992
10 reactions and 9 genes.
The model file names no subsystems; reactions are grouped by the subsystem or pathway that their identifiers have in BiGG, VMH, KEGG or MetaCyc, so a group may be only a fragment of its pathway.

reaction | equation | compartment | EC | gene rule | PMID
AMPTASECG: Alanyl aminopeptidase (cys-gly) | Cys-Gly + H2O → L-Cysteine + Glycine | cytosol | 3.4.13.18 | WP_090088399.1 or WP_090090091.1 | -
AHSERL4: Cysteine synthase  Thiosulfate | O-Acetyl-L-serine + Reduced thioredoxin + Thiosulfate ⇌ Acetate + L-Cysteine + H+ + Sulfite + Oxidized thioredoxin | cytosol | 2.5.1.47, 2.5.1.49, 4.2.99.8 | WP_090094068.1 | -
CYSDS: Cysteine Desulfhydrase | L-Cysteine + H2O → Hydrogen sulfide + Ammonium + Pyruvate | cytosol | 4.4.1.8 | WP_090088817.1 | -
CYSS: Cysteine synthase | O-Acetyl-L-serine + Hydrogen sulfide → Acetate + L-Cysteine + H+ | cytosol | 2.5.1.65 | WP_090088816.1 or WP_090091538.1 or WP_090094068.1 | -
CYSS_2: Cysteine synthase | O-Acetyl-L-serine + Hydrogen sulfide → Acetate + L-Cysteine | cytosol | 2.5.1.47, 2.5.1.65 | WP_090094068.1 | -
BPNT: 3',5'-bisphosphate nucleotidase | H2O + Adenosine 3',5'-bisphosphate → AMP + Phosphate | cytosol | 3.1.3.7 | - | -
SADT2: Sulfate adenyltransferase | ATP + GTP + H2O + Sulfate → Adenosine 5'-phosphosulfate + GDP + Phosphate + Diphosphate | cytosol | 2.7.7.4 | WP_090090770.1 | -
ADSK: Adenylyl-sulfate kinase | Adenosine 5'-phosphosulfate + ATP → ADP + H+ + 3'-Phosphoadenylyl sulfate | cytosol | 2.7.1.25 | - | -
SERAT: Serine O-acetyltransferase | Acetyl-CoA + L-Serine ⇌ O-Acetyl-L-serine + Coenzyme A | cytosol | 2.3.1.30 | WP_090091540.1 | -
SLCYSS: O-acetyl-L-serine sulfhydrylase | O-Acetyl-L-serine + Thiosulfate → Acetate + S-Sulfo-L-cysteine | cytosol | 2.5.1.47 | WP_090089531.1 or WP_090094068.1 | -